Signaling by Nuclear Receptors

Organism: Saccharomyces cerevisiae
Source: Reactome R-SCE-9006931

Inferred computationally, by protein orthology, from the curated human pathway; names of forms and residue numbers follow that pathway's proteins.

Parent pathway: Signaling Pathways
Sub-pathways:
- Signaling by Retinoic Acid
- ESR-mediated signaling

References, PMID: 28527568, 27288742, 20006655, 8733009, 27729652, 24284822, 23810978

Members (sub-pathways included) (56): ALD2, ALD4, ALD5, ALD6, ARA1, BUR2, CPR7, CTK2, DBP2, FKH1, GAT1, GCN5, GCY1, GLN3, GZF3, HCM1, HMT1, HSC82, HSP82, LCB4, LCB5, NCP1, PBR1, PKC1, PKH2, PPT1, RPB10, RPB11, RPB2, RPB3, RPB4, RPB5, RPB7, RPB8, RPB9, RPC10, RPO21, RPO26, SAS2, SBA1, SCH9, SFA1, SGV1, SPT15, SRL4, TDA5, TFG1, TFG2, TIM54, TOA1, TOA2, YDL114W, YDL124W, YJR096W, YPK1, YPR1